# Autophagy - other - Primulina tabacum
KEGG pathway ptab04136
Organism: Primulina tabacum (Eukaryotes > Plants > Eudicots > African violet family)
The steps and any description are KEGG's general ones. This genome's genes are matched to them by orthology.
Only part of this genome's gene assignments is listed here.
Class: Cellular Processes > Transport and catabolism

Interactions and regulation (reference wiring, genes placed by orthology)
- Key: -> activation, -| inhibition, => induced expression, =| repressed expression, --- binding, -+- dissociation, ..> indirect effect, -/- lost interaction, ... state change.
- 142540243 [RAPTOR] --- 142539902 [MTOR]
- the complex of 142540243 [RAPTOR] + 142539902 [MTOR] -| 142549541 [ATG13] (phosphorylation)
- the complex of 142540243 [RAPTOR] + 142539902 [MTOR] -> 142540336 [IGBP1]
- 142540336 [IGBP1] -> 142517854 [PPP2C] group (142517854 [PPP2C], 142520051 [PPP2C], 142520052 [PPP2C], 142522520 [PPP2C], 142526954 [PPP2C], 142530963 [PPP2C], 142534180 [PPP2C], 142538214 [PPP2C], 142543471 [PPP2C], 142551782 [PPP2C], 142553161 [PPP2C])
- 142517854 [PPP2C] group -| 142549541 [ATG13] (dephosphorylation)
- 142536818 [PIK3C3] -> 1-Phosphatidyl-D-myo-inositol (phosphorylation)
- 142548927 [ATG7] -> 142542765 [GABARAP]/142545386 [GABARAP]/142555737 [GABARAP]
- 142539349 [ATG3] -> 142542765 [GABARAP]/142545386 [GABARAP]/142555737 [GABARAP]

Genes
- 142536818: phosphatidylinositol 3-kinase [K00914; EC 2.7.1.137]
- 142517854: serine/threonine-protein phosphatase PP2A-2 catalytic subunit-like [K04382; EC 3.1.3.16]
- 142520051: serine/threonine-protein phosphatase PP2A-2 catalytic subunit-like isoform X1 [K04382; EC 3.1.3.16]
- 142520052: serine/threonine-protein phosphatase PP2A-2 catalytic subunit-like [K04382; EC 3.1.3.16]
- 142522520: serine/threonine-protein phosphatase PP2A-2 catalytic subunit-like [K04382; EC 3.1.3.16]
- 142526954: serine/threonine-protein phosphatase PP2A-2 catalytic subunit-like isoform X1 [K04382; EC 3.1.3.16]
- 142530963: serine/threonine-protein phosphatase PP2A-2 catalytic subunit-like [K04382; EC 3.1.3.16]
- 142534180: serine/threonine-protein phosphatase PP2A-2 catalytic subunit [K04382; EC 3.1.3.16]
- 142538214: serine/threonine-protein phosphatase PP2A catalytic subunit-like [K04382; EC 3.1.3.16]
- 142543471: serine/threonine-protein phosphatase PP2A-2 catalytic subunit [K04382; EC 3.1.3.16]
- 142551782: serine/threonine-protein phosphatase PP2A-2 catalytic subunit-like [K04382; EC 3.1.3.16]
- 142553161: serine/threonine-protein phosphatase PP2A-2 catalytic subunit [K04382; EC 3.1.3.16]
- 142539902: serine/threonine-protein kinase mTOR [K07203; EC 2.7.11.1]
- 142540243: regulatory-associated protein of TOR 1-like isoform X1 [K07204]
- 142549541: LOW QUALITY PROTEIN: autophagy-related protein 13b-like [K08331]
- 142548927: ubiquitin-like modifier-activating enzyme ATG7 [K08337]
- 142542765: autophagy-related protein 8C-like [K08341]
- 142545386: autophagy-related protein 8f-like [K08341]
- 142555737: autophagy-related protein 8f-like [K08341]
- 142539349: ubiquitin-like-conjugating enzyme ATG3 [K08343]
- 142540336: immunoglobulin-binding protein 1 [K17606]
- 142541176: ubiquitin-like-conjugating enzyme ATG10 [K17888]
- 142530207: autophagy-related protein 18 [K17908]
